EMBL GEMs Afipia felis ATCC 53690: Folate biosynthesis
Organism: Afipia felis ATCC 53690
3 reactions and 2 genes.
The model file names no subsystems; reactions are grouped by the subsystem or pathway that their identifiers have in BiGG, VMH, KEGG or MetaCyc, so a group may be only a fragment of its pathway.

reaction | equation | compartment | EC | gene rule | PMID
Dihydroneopterin aldolase | Dihydroneopterin -> Glycolaldehyde + 2 Amino 4 hydroxy 6 hydroxymethyl 7 8 dihydropteridine | cytosol | - | WP_002716339.1 | -
Dihydropteroate synthase | 4-Aminobenzoate + 2 Amino 4 hydroxy 6 hydroxymethyl 7 8 dihydropteridine -> Dihydropteroate + H2O | cytosol | - | WP_040307828.1 | -
PABB | Chorismate + Ammonium -> 4-amino-4-deoxychorismate + H2O | cytosol | 2.6.1.85 | - | -

Genes: WP_002716339.1, WP_040307828.1